Path2Models BMID000000142071: Xylene degradation
Organism: Cyanobacterium stanieri (strain ATCC 29140 / PCC 7202)
1 reaction and 1 gene.
The model assigns no subsystems; reactions are grouped by the KEGG pathway of their KEGG reaction, so a group may be only a fragment of its pathway. Arrows are two-way because the pipeline did not curate directions.

1. acetaldehyde:NAD+ oxidoreductase (CoA-acetylating) (MNXR353_i), EC 1.2.1.10
   H(+) + NADH(2-) + acetyl-CoA(4-) <=> CoA + acetaldehyde + NAD(+)  (intracellular)
   Genes: Cyast_0899